Organism: Utricularia gibba
Source: MapMan bin assignment (PLAZA 5.0)

Subgroup 1 (2):
unitig_22.g6953, unitig_8.g2895

Subgroup 2 (1):
unitig_746.g26546

Subgroup 3 (3):
unitig_736.g22319, unitig_26.g8910, unitig_37.g12669

Subgroup 4 (1):
unitig_26.g9038

Subgroup 5 (9):
unitig_22.g5095, unitig_27.g25331, unitig_37.g12901, unitig_578.g16010, unitig_736.g22330, unitig_748.g6987, unitig_8.g4605, unitig_85.g27316, unitig_899.g14957

MapMan bin: Protein homeostasis > ubiquitin-proteasome system > ubiquitin-fold protein deconjugation > ubiquitin deconjugation > OTU deubiquitinase activities
Identifier: 19.2.3.1.2
Parent bin: Protein homeostasis > ubiquitin-proteasome system > ubiquitin-fold protein deconjugation > ubiquitin deconjugation
Child terms with annotated genes: Protein homeostasis > ubiquitin-proteasome system > ubiquitin-fold protein deconjugation > ubiquitin deconjugation > OTU deubiquitinase activities > deubiquitinase (OTU1) (2); Protein homeostasis > ubiquitin-proteasome system > ubiquitin-fold protein deconjugation > ubiquitin deconjugation > OTU deubiquitinase activities > deubiquitinase (OTU2) (1); Protein homeostasis > ubiquitin-proteasome system > ubiquitin-fold protein deconjugation > ubiquitin deconjugation > OTU deubiquitinase activities > deubiquitinase (OTU3-4) (3); Protein homeostasis > ubiquitin-proteasome system > ubiquitin-fold protein deconjugation > ubiquitin deconjugation > OTU deubiquitinase activities > deubiquitinase (OTU5) (1); Protein homeostasis > ubiquitin-proteasome system > ubiquitin-fold protein deconjugation > ubiquitin deconjugation > OTU deubiquitinase activities > deubiquitinase (OTU6-12) (9)
